One subsystem of EMBL GEMs Verminephrobacter aporrectodeae subsp tuberculatae At4, a genome-scale metabolic model of Verminephrobacter aporrectodeae subsp tuberculatae At4: 131 reactions and 17 genes.
The model file names no subsystems; reactions are grouped by the subsystem or pathway that their identifiers have in BiGG, VMH, KEGG or MetaCyc, so a group may be only a fragment of its pathway.

- Dodecanoyl-ACP (n-C12:0ACP) + H+ + Phosphate -> Acyl carrier protein + Dodecanoly-phosphate (n-C12:0) in the cytosol. Acyl-(acyl carrier protein):phosphate acyltransferase (C12:0), no gene assigned.
- Dodecanoly-phosphate (n-C12:0) + Glycerol 3-phosphate -> 1-dodecanoyl-sn-glycerol 3-phosphate + H+ + Phosphate in the cytosol. Acyl-phosphate:glycerol-3-phosphate acyltransferase (C12:0), encoded by WP_010104710.1.
- 1-dodecanoyl-sn-glycerol 3-phosphate + Dodecanoyl-ACP (n-C12:0ACP) -> Acyl carrier protein + 1,2-didodecanoyl-sn-glycerol 3-phosphate in the cytosol. 1-tetradecanoyl-sn-glycerol 3-phosphate O-acyltransferase (n-C12:0) (EC 2.3.1.51), encoded by WP_010104522.1.
- CTP + H+ + 1,2-didodecanoyl-sn-glycerol 3-phosphate -> CDP-1,2-didodecanoylglycerol + Diphosphate in the cytosol. CDP-diacylglycerol synthetase (n-C12:0) (EC 2.7.7.41), encoded by WP_010105958.1.
- CDP-1,2-didodecanoylglycerol + Glycerol 3-phosphate -> CMP + H+ + Phosphatidylglycerophosphate (didodecanoyl, n-C12:0) in the cytosol. Phosphatidylglycerol synthase (n-C12:0) (EC 2.7.8.5), encoded by WP_029554390.1.
- H2O + Phosphatidylglycerophosphate (didodecanoyl, n-C12:0) -> Phosphatidylglycerol (didodecanoyl, n-C12:0) + Phosphate in the cytosol. Phosphatidylglycerol phosphate phosphatase (n-C14:0) (EC 3.1.3.27), encoded by WP_040891861.1.
- CDP-1,2-didodecanoylglycerol + L-Serine -> CMP + H+ + Phosphatidylserine (didodecanoyl, n-C12:0) in the cytosol. Phosphatidylserine syntase (n-C12:0) (EC 2.7.8.8), encoded by WP_010100748.1 or WP_010102888.1.
- H+ + Phosphatidylserine (didodecanoyl, n-C12:0) -> CO2 + Phosphatidylethanolamine (didodecanoyl, n-C12:0) in the cytosol. Phosphatidylserine decarboxylase (n-C12:0) (EC 4.1.1.65), encoded by WP_010106142.1.
- H+ + Myristoyl-ACP (n-C14:0ACP) + Phosphate -> Acyl carrier protein + Tetradecanoyl-phosphate (n-C14:0) in the cytosol. Acyl-(acyl carrier protein):phosphate acyltransferase (C14:0), no gene assigned.
- Glycerol 3-phosphate + Tetradecanoyl-phosphate (n-C14:0) -> 1-tetradecanoyl-sn-glycerol 3-phosphate + H+ + Phosphate in the cytosol. Acyl-phosphate:glycerol-3-phosphate acyltransferase (C14:0), encoded by WP_010104710.1.
- 1-tetradecanoyl-sn-glycerol 3-phosphate + Myristoyl-ACP (n-C14:0ACP) -> Acyl carrier protein + 1,2-ditetradecanoyl-sn-glycerol 3-phosphate in the cytosol. 1-tetradecanoyl-sn-glycerol 3-phosphate O-acyltransferase (n-C14:0) (EC 2.3.1.51), encoded by WP_010104522.1.
- CTP + H+ + 1,2-ditetradecanoyl-sn-glycerol 3-phosphate -> CDP-1,2-ditetradecanoylglycerol + Diphosphate in the cytosol. CDP-diacylglycerol synthetase (n-C14:0) (EC 2.7.7.41), no gene assigned.
- CDP-1,2-ditetradecanoylglycerol + Glycerol 3-phosphate -> CMP + H+ + Phosphatidylglycerophosphate (ditetradecanoyl, n-C14:0) in the cytosol. Phosphatidylglycerol synthase (n-C14:0), encoded by WP_029554390.1.
- H2O + Phosphatidylglycerophosphate (ditetradecanoyl, n-C14:0) -> Phosphatidylglycerol (ditetradecanoyl, n-C14:0) + Phosphate in the cytosol. Phosphatidylglycerol phosphate phosphatase (n-C14:0), encoded by WP_040891861.1.
- CDP-1,2-ditetradecanoylglycerol + L-Serine -> CMP + H+ + Phosphatidylserine (ditetradecanoyl, n-C14:0) in the cytosol. Phosphatidylserine syntase (n-C14:0), encoded by WP_010100748.1 or WP_010102888.1.
- H+ + Phosphatidylserine (ditetradecanoyl, n-C14:0) -> CO2 + Phosphatidylethanolamine (ditetradecanoyl, n-C14:0) in the cytosol. Phosphatidylserine decarboxylase (n-C14:0), encoded by WP_010106142.1.
- H+ + Phosphate + Cis-tetradec-7-enoyl-[acyl-carrier protein] (n-C14:1) -> Acyl carrier protein + Tetradecanoyl-phosphate (n-C14:1) in the cytosol. Acyl-(acyl carrier protein):phosphate acyltransferase (C14:1), no gene assigned.
- Glycerol 3-phosphate + Tetradecanoyl-phosphate (n-C14:1) -> 1-tetradec-7-enoyl-sn-glycerol 3-phosphate + H+ + Phosphate in the cytosol. Acyl-phosphate:glycerol-3-phosphate acyltransferase (C14:1), encoded by WP_010104710.1.
- 1-tetradec-7-enoyl-sn-glycerol 3-phosphate + Cis-tetradec-7-enoyl-[acyl-carrier protein] (n-C14:1) -> Acyl carrier protein + 1,2-ditetradec-7-enoyl-sn-glycerol 3-phosphate in the cytosol. 1-tetradec-7-enoyl-sn-glycerol 3-phosphate O-acyltransferase (n-C14:1) (EC 2.3.1.51), encoded by WP_010104522.1.
- CTP + H+ + 1,2-ditetradec-7-enoyl-sn-glycerol 3-phosphate -> CDP-1,2-ditetradec-7-enoylglycerol + Diphosphate in the cytosol. CDP-diacylglycerol synthetase (n-C14:1) (EC 2.7.7.41), no gene assigned.
- CDP-1,2-ditetradec-7-enoylglycerol + Glycerol 3-phosphate -> CMP + H+ + Phosphatidylglycerophosphate (ditetradec-7-enoyl, n-C14:1) in the cytosol. Phosphatidylglycerol synthase (n-C14:1), encoded by WP_029554390.1.
- H2O + Phosphatidylglycerophosphate (ditetradec-7-enoyl, n-C14:1) -> Phosphatidylglycerol (ditetradec-7-enoyl, n-C14:1) + Phosphate in the cytosol. Phosphatidylglycerol phosphate phosphatase (n-C14:1), encoded by WP_040891861.1.
- CDP-1,2-ditetradec-7-enoylglycerol + L-Serine -> CMP + H+ + Phosphatidylserine (ditetradec-7-enoyl, n-C14:1) in the cytosol. Phosphatidylserine syntase (n-C14:1), encoded by WP_010100748.1.
- H+ + Phosphatidylserine (ditetradec-7-enoyl, n-C14:1) -> CO2 + Phosphatidylethanolamine (ditetradec-7-enoyl, n-C14:1) in the cytosol. Phosphatidylserine decarboxylase (n-C14:1), encoded by WP_010106142.1.
- H+ + Palmitoyl-ACP (n-C16:0ACP) + Phosphate -> Acyl carrier protein + Hexadecanoyl-phosphate (n-C16:0) in the cytosol. Acyl-(acyl carrier protein):phosphate acyltransferase (C16:0), no gene assigned.
- Glycerol 3-phosphate + Hexadecanoyl-phosphate (n-C16:0) -> 1-hexadecanoyl-sn-glycerol 3-phosphate + H+ + Phosphate in the cytosol. Acyl-phosphate:glycerol-3-phosphate acyltransferase (C16:0), encoded by WP_010104710.1.
- 1-hexadecanoyl-sn-glycerol 3-phosphate + Palmitoyl-ACP (n-C16:0ACP) -> Acyl carrier protein + 1,2-dihexadecanoyl-sn-glycerol 3-phosphate in the cytosol. 1-hexadecanoyl-sn-glycerol 3-phosphate O-acyltransferase (n-C16:0) (EC 2.3.1.51), encoded by WP_010104522.1.
- CTP + H+ + 1,2-dihexadecanoyl-sn-glycerol 3-phosphate -> CDP-1,2-dihexadecanoylglycerol + Diphosphate in the cytosol. CDP-diacylglycerol synthetase (n-C16:0) (EC 2.7.7.41), encoded by WP_010105958.1.
- CDP-1,2-dihexadecanoylglycerol + Glycerol 3-phosphate -> CMP + H+ + Phosphatidylglycerophosphate (dihexadecanoyl, n-C16:0) in the cytosol. Phosphatidylglycerol synthase (n-C16:0) (EC 2.7.8.5), encoded by WP_029554390.1.
- H2O + Phosphatidylglycerophosphate (dihexadecanoyl, n-C16:0) -> Phosphatidylglycerol (dihexadecanoyl, n-C16:0) + Phosphate in the cytosol. Phosphatidylglycerol phosphate phosphatase (n-C16:0) (EC 3.1.3.27), encoded by WP_040891861.1.
- CDP-1,2-dihexadecanoylglycerol + L-Serine -> CMP + H+ + Phosphatidylserine (dihexadecanoyl, n-C16:0) in the cytosol. Phosphatidylserine syntase (n-C16:0) (EC 2.7.8.8), encoded by WP_010100748.1 or WP_010102888.1.
- H+ + Phosphatidylserine (dihexadecanoyl, n-C16:0) -> CO2 + Phosphatidylethanolamine (dihexadecanoyl, n-C16:0) in the cytosol. Phosphatidylserine decarboxylase (n-C16:0) (EC 4.1.1.65), encoded by WP_010106142.1.
- H2O + 1,2-dihexadecanoyl-sn-glycerol 3-phosphate -> 1,2-Diacyl-sn-glycerol (dihexadecanoyl, n-C16:0) + Phosphate in the cytosol. Phosphatidate phosphatase (n-C16:0) (EC 3.1.3.4), encoded by WP_010104667.1.
- 1,2-Diacyl-sn-glycerol (dihexadecanoyl, n-C16:0) + ATP -> ADP + H+ + 1,2-dihexadecanoyl-sn-glycerol 3-phosphate in the cytosol. Diacylglycerol kinase (n-C16:0) (EC 2.7.1.107), encoded by WP_010099750.1.
- H+ + Cis-hexadec-9-enoyl-[acyl-carrier protein] (n-C16:1) + Phosphate -> Acyl carrier protein + Hexadecanoyl-phosphate (n-C16:1) in the cytosol. Acyl-(acyl carrier protein):phosphate acyltransferase (C16:1), no gene assigned.
- Glycerol 3-phosphate + Hexadecanoyl-phosphate (n-C16:1) -> 1-hexadec-9-enoyl-sn-glycerol 3-phosphate + H+ + Phosphate in the cytosol. Acyl-phosphate:glycerol-3-phosphate acyltransferase (C16:1), encoded by WP_010104710.1.
- 1-hexadec-9-enoyl-sn-glycerol 3-phosphate + Cis-hexadec-9-enoyl-[acyl-carrier protein] (n-C16:1) -> Acyl carrier protein + 1,2-dihexadec-9-enoyl-sn-glycerol 3-phosphate in the cytosol. 1-hexadec-7-enoyl-sn-glycerol 3-phosphate O-acyltransferase (n-C16:1) (EC 2.3.1.51), encoded by WP_010104522.1.
- CTP + H+ + 1,2-dihexadec-9-enoyl-sn-glycerol 3-phosphate -> CDP-1,2-dihexadec-9-enoylglycerol + Diphosphate in the cytosol. CDP-diacylglycerol synthetase (n-C16:1) (EC 2.7.7.41), encoded by WP_010105958.1.
- CDP-1,2-dihexadec-9-enoylglycerol + Glycerol 3-phosphate -> CMP + H+ + Phosphatidylglycerophosphate (dihexadec-9-enoyl, n-C16:1) in the cytosol. Phosphatidylglycerol synthase (n-C16:1) (EC 2.7.8.5), encoded by WP_029554390.1.
- H2O + Phosphatidylglycerophosphate (dihexadec-9-enoyl, n-C16:1) -> Phosphatidylglycerol (dihexadec-9-enoyl, n-C16:1) + Phosphate in the cytosol. Phosphatidylglycerol phosphate phosphatase (n-C16:1) (EC 3.1.3.27), encoded by WP_040891861.1.
- CDP-1,2-dihexadec-9-enoylglycerol + L-Serine -> CMP + H+ + Phosphatidylserine (dihexadec-9-enoyl, n-C16:1) in the cytosol. Phosphatidylserine syntase (n-C16:1) (EC 2.7.8.8), encoded by WP_010100748.1 or WP_010102888.1.
- H+ + Phosphatidylserine (dihexadec-9-enoyl, n-C16:1) -> CO2 + Phosphatidylethanolamine (dihexadec-9enoyl, n-C16:1) in the cytosol. Phosphatidylserine decarboxylase (n-C16:1) (EC 4.1.1.65), encoded by WP_010106142.1.
- H+ + Octadecanoyl-ACP (n-C18:0ACP) + Phosphate -> Acyl carrier protein + Octadecanoyl-phosphate (n-C18:0) in the cytosol. Acyl-(acyl carrier protein):phosphate acyltransferase (C18:0), no gene assigned.
- Glycerol 3-phosphate + Octadecanoyl-phosphate (n-C18:0) -> 1-octadecanoyl-sn-glycerol 3-phosphate + H+ + Phosphate in the cytosol. Acyl-phosphate:glycerol-3-phosphate acyltransferase (C18:0), encoded by WP_010104710.1.
- 1-octadecanoyl-sn-glycerol 3-phosphate + Octadecanoyl-ACP (n-C18:0ACP) -> Acyl carrier protein + 1,2-dioctadecanoyl-sn-glycerol 3-phosphate in the cytosol. 1-octadecanoyl-sn-glycerol 3-phosphate O-acyltransferase (n-C18:0) (EC 2.3.1.51), encoded by WP_010104522.1.
- CTP + H+ + 1,2-dioctadecanoyl-sn-glycerol 3-phosphate -> CDP-1,2-dioctadecanoylglycerol + Diphosphate in the cytosol. CDP-diacylglycerol synthetase (n-C18:0) (EC 2.7.7.41), encoded by WP_010105958.1.
- CDP-1,2-dioctadecanoylglycerol + Glycerol 3-phosphate -> CMP + H+ + Phosphatidylglycerophosphate (dioctadecanoyl, n-C18:0) in the cytosol. Phosphatidylglycerol synthase (n-C18:0) (EC 2.7.8.5), encoded by WP_029554390.1.
- H2O + Phosphatidylglycerophosphate (dioctadecanoyl, n-C18:0) -> Phosphatidylglycerol (dioctadecanoyl, n-C18:0) + Phosphate in the cytosol. Phosphatidylglycerol phosphate phosphatase (n-C18:0) (EC 3.1.3.27), encoded by WP_040891861.1.
- CDP-1,2-dioctadecanoylglycerol + L-Serine -> CMP + H+ + Phosphatidylserine (dioctadecanoyl, n-C18:0) in the cytosol. Phosphatidylserine syntase (n-C18:0) (EC 2.7.8.8), encoded by WP_010100748.1 or WP_010102888.1.
- H+ + Phosphatidylserine (dioctadecanoyl, n-C18:0) -> CO2 + Phosphatidylethanolamine (dioctadecanoyl, n-C18:0) in the cytosol. Phosphatidylserine decarboxylase (n-C18:0) (EC 4.1.1.65), encoded by WP_010106142.1.
- H+ + Cis-octadec-11-enoyl-[acyl-carrier protein] (n-C18:1) + Phosphate -> Acyl carrier protein + Octadecanoyl-phosphate (n-C18:1) in the cytosol. Acyl-(acyl carrier protein):phosphate acyltransferase (C18:1), no gene assigned.
- Glycerol 3-phosphate + Octadecanoyl-phosphate (n-C18:1) -> 1-octadec-11-enoyl-sn-glycerol 3-phosphate + H+ + Phosphate in the cytosol. Acyl-phosphate:glycerol-3-phosphate acyltransferase (C18:1), encoded by WP_010104710.1.
- 1-octadec-11-enoyl-sn-glycerol 3-phosphate + Cis-octadec-11-enoyl-[acyl-carrier protein] (n-C18:1) -> Acyl carrier protein + 1,2-dioctadec-11-enoyl-sn-glycerol 3-phosphate in the cytosol. 1-octadec-7-enoyl-sn-glycerol 3-phosphate O-acyltransferase (n-C18:1) (EC 2.3.1.51), encoded by WP_010104522.1.
- CTP + H+ + 1,2-dioctadec-11-enoyl-sn-glycerol 3-phosphate -> CDP-1,2-dioctadec-11-enoylglycerol + Diphosphate in the cytosol. CDP-diacylglycerol synthetase (n-C18:1) (EC 2.7.7.41), encoded by WP_010105958.1.
- CDP-1,2-dioctadec-11-enoylglycerol + Glycerol 3-phosphate -> CMP + H+ + Phosphatidylglycerophosphate (dioctadec-11-enoyl, n-C18:1) in the cytosol. Phosphatidylglycerol synthase (n-C18:1) (EC 2.7.8.5), encoded by WP_029554390.1.
- H2O + Phosphatidylglycerophosphate (dioctadec-11-enoyl, n-C18:1) -> Phosphatidylglycerol (dioctadec-11-enoyl, n-C18:1) + Phosphate in the cytosol. Phosphatidylglycerol phosphate phosphatase (n-C18:1) (EC 3.1.3.27), encoded by WP_040891861.1.
- CDP-1,2-dioctadec-11-enoylglycerol + L-Serine -> CMP + H+ + Phosphatidylserine (dioctadec-11-enoyl, n-C18:1) in the cytosol. Phosphatidylserine syntase (n-C18:1) (EC 2.7.8.8), encoded by WP_010100748.1 or WP_010102888.1.
- H+ + Phosphatidylserine (dioctadec-11-enoyl, n-C18:1) -> CO2 + Phosphatidylethanolamine (dioctadec-11-enoyl, n-C18:1) in the cytosol. Phosphatidylserine decarboxylase (n-C18:1) (EC 4.1.1.65), encoded by WP_010106142.1.
- 1,2-Diacyl-sn-glycerol (ditetradecanoyl, n-C14:0) + ATP -> ADP + H+ + 1,2-ditetradecanoyl-sn-glycerol 3-phosphate in the cytosol. Diacylglycerol kinase (n-C14:0), encoded by WP_010099750.1.
- 1,2-Diacyl-sn-glycerol (ditetradec-7-enoyl, n-C14:1) + ATP -> ADP + H+ + 1,2-ditetradec-7-enoyl-sn-glycerol 3-phosphate in the cytosol. Diacylglycerol kinase (n-C14:1), encoded by WP_010099750.1.
- 1,2-Diacyl-sn-glycerol (dihexadec-9-enoyl, n-C16:1) + ATP -> ADP + H+ + 1,2-dihexadec-9-enoyl-sn-glycerol 3-phosphate in the cytosol. Diacylglycerol kinase (n-C16:1), encoded by WP_010099750.1.
- 1,2-Diacyl-sn-glycerol (dioctadecanoyl, n-C18:0) + ATP -> ADP + H+ + 1,2-dioctadecanoyl-sn-glycerol 3-phosphate in the cytosol. Diacylglycerol kinase (n-C18:0), encoded by WP_010099750.1.
- 1,2-Diacyl-sn-glycerol (dioctadec-11-enoyl, n-C18:1) + ATP -> ADP + H+ + 1,2-dioctadec-11-enoyl-sn-glycerol 3-phosphate in the cytosol. Diacylglycerol kinase (n-C18:1), encoded by WP_010099750.1.
- 2-Acyl-sn-glycero-3-phosphoethanolamine (n-C12:0) + H2O -> Dodecanoate (n-C12:0) + Sn-Glycero-3-phosphoethanolamine + H+ in the cytosol. Lysophospholipase L2 (2-acylglycerophosphoethanolamine, n-C12:0), no gene assigned.
- 2-Acyl-sn-glycero-3-phosphoglycerol (n-C12:0) + ATP + Dodecanoate (n-C12:0) -> AMP + Phosphatidylglycerol (didodecanoyl, n-C12:0) + Diphosphate in the cytosol. 2-acyl-glycerophospho-glycerol acyltransferase (n-C12:0), no gene assigned.
- Sn-Glycero-3-phosphoethanolamine + H2O -> Ethanolamine + Glycerol 3-phosphate + H+ in the cytosol. Glycerophosphodiester phosphodiesterase (Glycerophosphoethanolamine) (EC 3.1.4.46), encoded by WP_010103016.1 or WP_010103246.1 or WP_050809505.1.
- Glycerol 3-phosphate + Nicotinamide adenine dinucleotide <-> Dihydroxyacetone phosphate + H+ + Nicotinamide adenine dinucleotide - reduced in the cytosol. Glycerol-3-phosphate dehydrogenase (NAD) (EC 1.1.1.94), encoded by WP_081479910.1.
- 2-Acyl-sn-glycero-3-phosphoethanolamine (n-C14:0) + H2O -> Sn-Glycero-3-phosphoethanolamine + H+ + Tetradecanoate (n-C14:0) in the cytosol. Lysophospholipase L2 (2-acylglycerophosphoethanolamine, n-C14:0), no gene assigned.
- 2-Acyl-sn-glycero-3-phosphoglycerol (n-C14:0) + ATP + Tetradecanoate (n-C14:0) -> AMP + Phosphatidylglycerol (ditetradecanoyl, n-C14:0) + Diphosphate in the cytosol. 2-acyl-glycerophospho-glycerol acyltransferase (n-C14:0), no gene assigned.
- 2-Acyl-sn-glycero-3-phosphoethanolamine (n-C14:1) + H2O -> Sn-Glycero-3-phosphoethanolamine + H+ + Tetradecenoate (n-C14:1) in the cytosol. Lysophospholipase L2 (2-acylglycerophosphoethanolamine, n-C14:1), no gene assigned.
- 2-Acyl-sn-glycero-3-phosphoglycerol (n-C14:1) + ATP + Tetradecenoate (n-C14:1) -> AMP + Phosphatidylglycerol (ditetradec-7-enoyl, n-C14:1) + Diphosphate in the cytosol. 2-acyl-glycerophospho-glycerol acyltransferase (n-C14:1), no gene assigned.
- 2-Acyl-sn-glycero-3-phosphoethanolamine (n-C16:0) + H2O -> Sn-Glycero-3-phosphoethanolamine + H+ + Hexadecanoate (n-C16:0) in the cytosol. Lysophospholipase L2 (2-acylglycerophosphoethanolamine, n-C16:0) (EC 3.1.1.5), encoded by WP_010105819.1.
- 2-Acyl-sn-glycero-3-phosphoglycerol (n-C16:0) + ATP + Hexadecanoate (n-C16:0) -> AMP + Phosphatidylglycerol (dihexadecanoyl, n-C16:0) + Diphosphate in the cytosol. 2-acyl-glycerophospho-glycerol acyltransferase (n-C16:0), no gene assigned.
- 2-Acyl-sn-glycero-3-phosphoethanolamine (n-C18:0) + H2O -> Sn-Glycero-3-phosphoethanolamine + H+ + Octadecanoate (n-C18:0) in the cytosol. Lysophospholipase L2 (2-acylglycerophosphoethanolamine, n-C18:0) (EC 3.1.1.5), encoded by WP_010105819.1.
- 2-Acyl-sn-glycero-3-phosphoglycerol (n-C18:0) + ATP + Octadecanoate (n-C18:0) -> AMP + Phosphatidylglycerol (dioctadecanoyl, n-C18:0) + Diphosphate in the cytosol. 2-acyl-glycerophospho-glycerol acyltransferase (n-C18:0), no gene assigned.
- 2-Acyl-sn-glycero-3-phosphoglycerol (n-C16:0) + H2O -> Glycerophosphoglycerol + H+ + Hexadecanoate (n-C16:0) in the cytosol. Lysophospholipase L2 (2-acylglycerophosphoglycerol, n-C16:0), no gene assigned.
- Glycerophosphoglycerol + H2O -> Glycerol + Glycerol 3-phosphate + H+ in the cytosol. Glycerophosphodiester phosphodiesterase (Glycerophosphoglycerol) (EC 3.1.4.46), encoded by WP_010103016.1 or WP_050809505.1.
- 2-Acyl-sn-glycero-3-phosphoglycerol (n-C16:1) + H2O -> Glycerophosphoglycerol + H+ + Hexadecenoate (n-C16:1) in the cytosol. Lysophospholipase L2 (2-acylglycerophosphoglycerol, n-C16:1), no gene assigned.
- 2-Acyl-sn-glycero-3-phosphoglycerol (n-C18:1) + H2O -> Glycerophosphoglycerol + H+ + Octadecenoate (n-C18:1) in the cytosol. Lysophospholipase L2 (2-acylglycerophosphoglycerol, n-C18:1), no gene assigned.
- H2O + Phosphatidylglycerophosphate (didodecanoyl, n-C12:0) -> Phosphatidylglycerol (didodecanoyl, n-C12:0) + Phosphate in the periplasm. Phosphatidylglycerol phosphate phosphatase (periplasm, n-C14:0) (EC 3.1.3.27), encoded by WP_040891861.1.
- 2 Phosphatidylglycerol (didodecanoyl, n-C12:0) <-> Cardiolipin (tetradodecanoyl, n-C12:0) + Glycerol in the periplasm. Cardiolipin synthase (periplasmic, n-C12:0), encoded by WP_029554247.1.
- Cardiolipin (tetradodecanoyl, n-C12:0) + H2O -> H+ + 1,2-didodecanoyl-sn-glycerol 3-phosphate + Phosphatidylglycerol (didodecanoyl, n-C12:0) in the periplasm. Cardiolipin hydrolase (periplasm, n-C12:0), no gene assigned.
- H2O + 1,2-didodecanoyl-sn-glycerol 3-phosphate -> 1-dodecanoyl-sn-glycerol 3-phosphate + Dodecanoate (n-C12:0) + H+ in the periplasm. Phospholipase A2 (phosphatidate, n-C12:0) (periplasm) (EC 3.1.1.4), no gene assigned.
- 1-dodecanoyl-sn-glycerol 3-phosphate + H2O -> Dodecanoate (n-C12:0) + Glycerol 3-phosphate + H+ in the periplasm. Lysophospholipase L1 (2-acylglycerophosphotidate, n-C12:0) (periplasm) (EC 3.1.1.5), encoded by WP_010109925.1.
- H2O + Phosphatidylglycerol (didodecanoyl, n-C12:0) -> 2-Acyl-sn-glycero-3-phosphoglycerol (n-C12:0) + Dodecanoate (n-C12:0) + H+ in the periplasm. Phospholipase A1 (phosphatidylglycerol, n-C12:0) (periplasm), no gene assigned.
- 2 Phosphatidylglycerol (ditetradecanoyl, n-C14:0) <-> Cardiolipin (tetratetradecanoyl, n-C14:0) + Glycerol in the periplasm. Cardiolipin synthase (periplasmic, n-C14:0), encoded by WP_029554247.1.
- Cardiolipin (tetratetradecanoyl, n-C14:0) + H2O -> H+ + 1,2-ditetradecanoyl-sn-glycerol 3-phosphate + Phosphatidylglycerol (ditetradecanoyl, n-C14:0) in the periplasm. Cardiolipin hydrolase (periplasm, n-C14:0), no gene assigned.
- H2O + 1,2-ditetradecanoyl-sn-glycerol 3-phosphate -> 1,2-Diacyl-sn-glycerol (ditetradecanoyl, n-C14:0) + Phosphate in the periplasm. Phosphatidate phosphatase (periplasmic, n-C14:0), no gene assigned.
- H2O + 1,2-ditetradecanoyl-sn-glycerol 3-phosphate -> 1-tetradecanoyl-sn-glycerol 3-phosphate + H+ + Tetradecanoate (n-C14:0) in the periplasm. Phospholipase A2 (phosphatidate, n-C14:0) (periplasm) (EC 3.1.1.4), no gene assigned.
- 1-tetradecanoyl-sn-glycerol 3-phosphate + H2O -> Glycerol 3-phosphate + H+ + Tetradecanoate (n-C14:0) in the periplasm. Lysophospholipase L1 (2-acylglycerophosphotidate, n-C14:0) (periplasm) (EC 3.1.1.5), encoded by WP_010109925.1.
- H2O + Phosphatidylglycerol (ditetradecanoyl, n-C14:0) -> 2-Acyl-sn-glycero-3-phosphoglycerol (n-C14:0) + H+ + Tetradecanoate (n-C14:0) in the periplasm. Phospholipase A1 (phosphatidylglycerol, n-C14:0) (periplasm), no gene assigned.
- 2 Phosphatidylglycerol (ditetradec-7-enoyl, n-C14:1) <-> Cardiolipin (tetratetradec-7-enoyl, n-C14:1) + Glycerol in the periplasm. Cardiolipin synthase (periplasmic, n-C14:1), encoded by WP_029554247.1.
- Cardiolipin (tetratetradec-7-enoyl, n-C14:1) + H2O -> H+ + 1,2-ditetradec-7-enoyl-sn-glycerol 3-phosphate + Phosphatidylglycerol (ditetradec-7-enoyl, n-C14:1) in the periplasm. Cardiolipin hydrolase (periplasm, n-C14:1), no gene assigned.
- H2O + 1,2-ditetradec-7-enoyl-sn-glycerol 3-phosphate -> 1,2-Diacyl-sn-glycerol (ditetradec-7-enoyl, n-C14:1) + Phosphate in the periplasm. Phosphatidate phosphatase (periplasmic, n-C14:1), no gene assigned.
- H2O + 1,2-ditetradec-7-enoyl-sn-glycerol 3-phosphate -> 1-tetradec-7-enoyl-sn-glycerol 3-phosphate + H+ + Tetradecenoate (n-C14:1) in the periplasm. Phospholipase A2 (phosphatidate, n-C14:1) (periplasm) (EC 3.1.1.4), no gene assigned.
- 1-tetradec-7-enoyl-sn-glycerol 3-phosphate + H2O -> Glycerol 3-phosphate + H+ + Tetradecenoate (n-C14:1) in the periplasm. Lysophospholipase L1 (2-acylglycerophosphotidate, n-C14:1) (periplasm) (EC 3.1.1.5), encoded by WP_010109925.1.
- H2O + Phosphatidylglycerol (ditetradec-7-enoyl, n-C14:1) -> 2-Acyl-sn-glycero-3-phosphoglycerol (n-C14:1) + H+ + Tetradecenoate (n-C14:1) in the periplasm. Phospholipase A1 (phosphatidylglycerol, n-C14:1) (periplasm), no gene assigned.
- 2 Phosphatidylglycerol (dihexadecanoyl, n-C16:0) <-> Cardiolipin (tetrahexadecanoyl, n-C16:0) + Glycerol in the periplasm. Cardiolipin synthase (periplasmic, n-C16:0), encoded by WP_029554247.1.
- Cardiolipin (tetrahexadecanoyl, n-C16:0) + H2O -> H+ + 1,2-dihexadecanoyl-sn-glycerol 3-phosphate + Phosphatidylglycerol (dihexadecanoyl, n-C16:0) in the periplasm. Cardiolipin hydrolase (periplasm, n-C16:0), no gene assigned.
- H2O + 1,2-dihexadecanoyl-sn-glycerol 3-phosphate -> 1,2-Diacyl-sn-glycerol (dihexadecanoyl, n-C16:0) + Phosphate in the periplasm. Phosphatidate phosphatase (periplasmic, n-C16:0) (EC 3.1.3.4), no gene assigned.
- H2O + 1,2-dihexadecanoyl-sn-glycerol 3-phosphate -> 1-hexadecanoyl-sn-glycerol 3-phosphate + H+ + Hexadecanoate (n-C16:0) in the periplasm. Phospholipase A2 (phosphatidate, n-C16:0) (periplasm) (EC 3.1.1.4), no gene assigned.
- 1-hexadecanoyl-sn-glycerol 3-phosphate + H2O -> Glycerol 3-phosphate + H+ + Hexadecanoate (n-C16:0) in the periplasm. Lysophospholipase L1 (2-acylglycerophosphotidate, n-C16:0) (periplasm) (EC 3.1.1.5), encoded by WP_010109925.1.
- H2O + Phosphatidylglycerol (dihexadecanoyl, n-C16:0) -> 2-Acyl-sn-glycero-3-phosphoglycerol (n-C16:0) + H+ + Hexadecanoate (n-C16:0) in the periplasm. Phospholipase A1 (phosphatidylglycerol, n-C16:0) (periplasm), no gene assigned.
- 2 Phosphatidylglycerol (dihexadec-9-enoyl, n-C16:1) <-> Cardiolipin (tetrahexadec-9-enoyl, n-C16:1) + Glycerol in the periplasm. Cardiolipin synthase (periplasmic, n-C16:1), encoded by WP_029554247.1.
- Cardiolipin (tetrahexadec-9-enoyl, n-C16:1) + H2O -> H+ + 1,2-dihexadec-9-enoyl-sn-glycerol 3-phosphate + Phosphatidylglycerol (dihexadec-9-enoyl, n-C16:1) in the periplasm. Cardiolipin hydrolase (periplasm, n-C16:1), no gene assigned.
- H2O + 1,2-dihexadec-9-enoyl-sn-glycerol 3-phosphate -> 1-hexadec-9-enoyl-sn-glycerol 3-phosphate + H+ + Hexadecenoate (n-C16:1) in the periplasm. Phospholipase A2 (phosphatidate, n-C16:1) (periplasm), no gene assigned.
- 1-hexadec-9-enoyl-sn-glycerol 3-phosphate + H2O -> Glycerol 3-phosphate + H+ + Hexadecenoate (n-C16:1) in the periplasm. Lysophospholipase L1 (2-acylglycerophosphotidate, n-C16:1) (periplasm), encoded by WP_010109925.1.
- H2O + Phosphatidylglycerol (dihexadec-9-enoyl, n-C16:1) -> 2-Acyl-sn-glycero-3-phosphoglycerol (n-C16:1) + H+ + Hexadecenoate (n-C16:1) in the periplasm. Phospholipase A1 (phosphatidylglycerol, n-C16:1) (periplasm), no gene assigned.
- 2 Phosphatidylglycerol (dioctadecanoyl, n-C18:0) <-> Cardiolipin (tetraoctadecanoyl, n-C18:0) + Glycerol in the periplasm. Cardiolipin synthase (periplasmic, n-C18:0), encoded by WP_029554247.1.
- Cardiolipin (tetraoctadecanoyl, n-C18:0) + H2O -> H+ + 1,2-dioctadecanoyl-sn-glycerol 3-phosphate + Phosphatidylglycerol (dioctadecanoyl, n-C18:0) in the periplasm. Cardiolipin hydrolase (periplasm, n-C18:0), no gene assigned.
- H2O + 1,2-dioctadecanoyl-sn-glycerol 3-phosphate -> 1,2-Diacyl-sn-glycerol (dioctadecanoyl, n-C18:0) + Phosphate in the periplasm. Phosphatidate phosphatase (periplasmic, n-C18:0), no gene assigned.
- H2O + 1,2-dioctadecanoyl-sn-glycerol 3-phosphate -> 1-octadecanoyl-sn-glycerol 3-phosphate + H+ + Octadecanoate (n-C18:0) in the periplasm. Phospholipase A2 (phosphatidate, n-C18:0) (periplasm) (EC 3.1.1.4), no gene assigned.
- 1-octadecanoyl-sn-glycerol 3-phosphate + H2O -> Glycerol 3-phosphate + H+ + Octadecanoate (n-C18:0) in the periplasm. Lysophospholipase L1 (2-acylglycerophosphotidate, n-C18:0) (periplasm) (EC 3.1.1.5), encoded by WP_010109925.1.
- H2O + Phosphatidylglycerol (dioctadecanoyl, n-C18:0) -> 2-Acyl-sn-glycero-3-phosphoglycerol (n-C18:0) + H+ + Octadecanoate (n-C18:0) in the periplasm. Phospholipase A1 (phosphatidylglycerol, n-C18:0) (periplasm), no gene assigned.
- 2 Phosphatidylglycerol (dioctadec-11-enoyl, n-C18:1) <-> Cardiolipin (tetraoctadec-11-enoyl, n-C18:1) + Glycerol in the periplasm. Cardiolipin synthase (periplasmic, n-C18:1), encoded by WP_029554247.1.
- Cardiolipin (tetraoctadec-11-enoyl, n-C18:1) + H2O -> H+ + 1,2-dioctadec-11-enoyl-sn-glycerol 3-phosphate + Phosphatidylglycerol (dioctadec-11-enoyl, n-C18:1) in the periplasm. Cardiolipin hydrolase (periplasm, n-C18:1), no gene assigned.
- H2O + 1,2-dioctadec-11-enoyl-sn-glycerol 3-phosphate -> 1-octadec-11-enoyl-sn-glycerol 3-phosphate + H+ + Octadecenoate (n-C18:1) in the periplasm. Phospholipase A2 (phosphatidate, n-C18:1) (periplasm), no gene assigned.
- 1-octadec-11-enoyl-sn-glycerol 3-phosphate + H2O -> Glycerol 3-phosphate + H+ + Octadecenoate (n-C18:1) in the periplasm. Lysophospholipase L1 (2-acylglycerophosphotidate, n-C18:1) (periplasm), encoded by WP_010109925.1.
- H2O + Phosphatidylglycerol (dioctadec-11-enoyl, n-C18:1) -> 2-Acyl-sn-glycero-3-phosphoglycerol (n-C18:1) + H+ + Octadecenoate (n-C18:1) in the periplasm. Phospholipase A1 (phosphatidylglycerol, n-C18:1) (periplasm), no gene assigned.
- H2O + Phosphatidylglycerophosphate (ditetradecanoyl, n-C14:0) -> Phosphatidylglycerol (ditetradecanoyl, n-C14:0) + Phosphate in the periplasm. Phosphatidylglycerol phosphate phosphatase (periplasm, n-C14:0), encoded by WP_040891861.1.
- H2O + Phosphatidylglycerophosphate (ditetradec-7-enoyl, n-C14:1) -> Phosphatidylglycerol (ditetradec-7-enoyl, n-C14:1) + Phosphate in the periplasm. Phosphatidylglycerol phosphate phosphatase (periplasm, n-C14:1), encoded by WP_040891861.1.
- H2O + Phosphatidylglycerophosphate (dihexadecanoyl, n-C16:0) -> Phosphatidylglycerol (dihexadecanoyl, n-C16:0) + Phosphate in the periplasm. Phosphatidylglycerol phosphate phosphatase (periplasm, n-C16:0) (EC 3.1.3.27), encoded by WP_040891861.1.
- H2O + Phosphatidylglycerophosphate (dihexadec-9-enoyl, n-C16:1) -> Phosphatidylglycerol (dihexadec-9-enoyl, n-C16:1) + Phosphate in the periplasm. Phosphatidylglycerol phosphate phosphatase (periplasm, n-C16:1) (EC 3.1.3.27), encoded by WP_040891861.1.
- H2O + Phosphatidylglycerophosphate (dioctadecanoyl, n-C18:0) -> Phosphatidylglycerol (dioctadecanoyl, n-C18:0) + Phosphate in the periplasm. Phosphatidylglycerol phosphate phosphatase (periplasm, n-C18:0) (EC 3.1.3.27), encoded by WP_040891861.1.
- H2O + Phosphatidylglycerophosphate (dioctadec-11-enoyl, n-C18:1) -> Phosphatidylglycerol (dioctadec-11-enoyl, n-C18:1) + Phosphate in the periplasm. Phosphatidylglycerol phosphate phosphatase (periplasm, n-C18:1) (EC 3.1.3.27), encoded by WP_040891861.1.
- H2O + Phosphatidylethanolamine (didodecanoyl, n-C12:0) -> 2-Acyl-sn-glycero-3-phosphoethanolamine (n-C12:0) + Dodecanoate (n-C12:0) + H+ in the periplasm. Phospholipase A1 (phosphatidylethanolamine, n-C12:0) (periplasm), no gene assigned.
- H2O + Phosphatidylethanolamine (ditetradecanoyl, n-C14:0) -> 2-Acyl-sn-glycero-3-phosphoethanolamine (n-C14:0) + H+ + Tetradecanoate (n-C14:0) in the periplasm. Phospholipase A1 (phosphatidylethanolamine, n-C14:0) (periplasm), no gene assigned.
- H2O + Phosphatidylethanolamine (ditetradec-7-enoyl, n-C14:1) -> 2-Acyl-sn-glycero-3-phosphoethanolamine (n-C14:1) + H+ + Tetradecenoate (n-C14:1) in the periplasm. Phospholipase A1 (phosphatidylethanolamine, n-C14:1) (periplasm), no gene assigned.
- H2O + Phosphatidylethanolamine (dihexadecanoyl, n-C16:0) -> 2-Acyl-sn-glycero-3-phosphoethanolamine (n-C16:0) + H+ + Hexadecanoate (n-C16:0) in the periplasm. Phospholipase A1 (phosphatidylethanolamine, n-C16:0) (periplasm) (EC 3.1.1.32), no gene assigned.
- H2O + Phosphatidylethanolamine (dioctadecanoyl, n-C18:0) -> 2-Acyl-sn-glycero-3-phosphoethanolamine (n-C18:0) + H+ + Octadecanoate (n-C18:0) in the periplasm. Phospholipase A1 (phosphatidylethanolamine, n-C18:0) (periplasm) (EC 3.1.1.32), no gene assigned.
- 5 H+ + 3 Nicotinamide adenine dinucleotide - reduced + Sulfite -> 3 H2O + Hydrogen sulfide + 3 Nicotinamide adenine dinucleotide in the cytosol. Sulfite reductase, no gene assigned.

Genes: WP_010104522.1, WP_010104710.1, WP_029554247.1, WP_010099750.1, WP_010105958.1, WP_081479910.1, WP_010103016.1, WP_010103246.1, WP_050809505.1, WP_010109925.1, WP_010105819.1, WP_010104667.1, WP_040891861.1, WP_029554390.1, WP_010106142.1, WP_010100748.1, WP_010102888.1

Subsystem: Glycerophospholipid metabolism